Glutamate metabolism in Hippea jasoniae Mar08 272r
Subsystem of EMBL GEMs Hippea jasoniae Mar08 272r, a genome-scale metabolic model of Hippea jasoniae Mar08 272r. It holds 5 reactions and 10 genes.
The model file names no subsystems; reactions are grouped by the subsystem or pathway that their identifiers have in BiGG, VMH, KEGG or MetaCyc, so a group may be only a fragment of its pathway.

1. Glutamine synthetase (GLNS), EC 6.3.1.2
   ATP + L-Glutamate + Ammonium → ADP + L-Glutamine + H+ + Phosphate  (cytosol)
   Genes: WP_035587001.1

2. Glutamate synthase  NADH2 (GLUSx), EC 1.4.1.14
   2-Oxoglutarate + L-Glutamine + H+ + NADH → 2 L-Glutamate + NAD+  (cytosol)
   Genes: WP_035589262.1 and WP_035589264.1 and WP_035589269.1 and WP_035589272.1 and WP_084675120.1

3. Glutamate Decarboxylase (GLUDC), EC 4.1.1.15
   L-Glutamate + H+ → 4-Aminobutanoate + CO2  (cytosol)
   Genes: WP_035587215.1 or WP_035589549.1

4. Glutamate dehydrogenase  NAD (GLUDxi), EC 1.4.1.4
   L-Glutamate + H2O + NAD+ → 2-Oxoglutarate + H+ + NADH + Ammonium  (cytosol)
   Genes: WP_084675126.1

5. Glutamate synthase (NADPH) (GLUSy), EC 1.4.1.13
   2-Oxoglutarate + L-Glutamine + H+ + NADPH → 2 L-Glutamate + NADP+  (cytosol)
   Genes: WP_035589262.1 and WP_051904525.1